Organism: Danio rerio

Ligands in cell-cell communication lists:
- lsr: listed by ConnectomeDB2025; inferred from the human pair; PMID 39443717

Receptor: ace2